One subsystem of AGORA2 Alistipes onderdonkii ERR1204041, a genome-scale metabolic model of Alistipes onderdonkii ERR1204041, version 2.01: 101 reactions and 21 genes.

reaction | equation | compartment | EC | gene rule | PMID
14-methyl-hexa-decanoyl-ACP[acyl-carrier-protein] transferase | 14-methyl-hexa-decanoyl-ACP + CoA <=> acyl carrier protein + fa12coa,Anteiso-C17:0 CoA Anteisoheptadecanoyl-CoA | cytosol | 2.3.1.180 | ERR1204041.contigs.RAST.CDS.3107 | -
2-methylbutanoyl-CoA[acyl-carrier-protein] transferase | 2-methylbutanoyl-CoA(4-) + acyl carrier protein <=> 2-methylbutanoyl-ACP,2-methylbutyryl-ACP + CoA | cytosol | 2.3.1.180 | ERR1204041.contigs.RAST.CDS.3107 | -
12-methyl-tetra-decanoyl-ACP[acyl-carrier-protein] transferase | 12-methyl-tetra-decanoyl-ACP + CoA <=> acyl carrier protein + fa4coa,Anteiso-C15:0 CoA Anteisopentadecanoyl-CoA | cytosol | 2.3.1.180 | ERR1204041.contigs.RAST.CDS.3107 | -
2-methylpropionyl-CoA[acyl-carrier-protein] transferase | acyl carrier protein + isobutyryl-CoA(4-) <=> 2-methylpropionyl-ACP,isobutyryl-ACP + CoA | cytosol | 2.3.1.180 | ERR1204041.contigs.RAST.CDS.3107 | -
14-methyl-pentadecanoyl-ACP[acyl-carrier-protein] transferase | 14-methyl-pentadecanoyl-ACP + CoA <=> acyl carrier protein + fa6coa,Iso-C16:0 CoA Isohexadecanoyl-CoA | cytosol | 2.3.1.180 | ERR1204041.contigs.RAST.CDS.3107 | -
15-methyl-hexa-decanoyl-ACP[acyl-carrier-protein] transferase | 15-methyl-hexa-decanoyl-ACP + CoA <=> acyl carrier protein + fa11coa, Iso-C17:0 CoA Isoheptadecanoyl-CoA | cytosol | 2.3.1.180 | ERR1204041.contigs.RAST.CDS.3107 | -
13-methyl-tetra-decanoyl-ACP[acyl-carrier-protein] transferase | 13-methyl-tetra-decanoyl-ACP + CoA <=> acyl carrier protein + fa3coa,Iso-C15:0 CoA Isopentadecanoyl-CoA | cytosol | 2.3.1.180 | ERR1204041.contigs.RAST.CDS.3107 | -
12-methyl-tridecanoyl-ACP[acyl-carrier-protein] transferase | 12-methyl-tridecanoyl-ACP + CoA <=> acyl carrier protein + fa1coa,Iso-C14:0 CoA Isotetradecanoyl-CoA | cytosol | 2.3.1.180 | ERR1204041.contigs.RAST.CDS.3107 | -
3-methylbutanoyl-CoA[acyl-carrier-protein] transferase | acyl carrier protein + Isovaleryl-CoA <=> 3-methylbutanoyl-ACP,isovaleryl-ACP + CoA | cytosol | 2.3.1.180 | ERR1204041.contigs.RAST.CDS.3107 | -
hexadecanoyl-ACP[acyl-carrier-protein] transferase | CoA + Palmitoyl-ACP (n-C16:0ACP) <=> acyl carrier protein + Palmitoyl-CoA (n-C16:0CoA) | cytosol | 2.3.1.180 | ERR1204041.contigs.RAST.CDS.3107 | -
stearyl-ACP[acyl-carrier-protein] transferase | CoA + Octadecanoyl-ACP (n-C18:0ACP) <=> acyl carrier protein + Stearoyl-CoA (n-C18:0CoA) | cytosol | 2.3.1.180 | ERR1204041.contigs.RAST.CDS.3107 | -
tetradecanoyl-ACP[acyl-carrier-protein] transferase | CoA + Myristoyl-ACP (n-C14:0ACP) <=> acyl carrier protein + Tetradecanoyl-CoA (n-C14:0CoA) | cytosol | 2.3.1.180 | ERR1204041.contigs.RAST.CDS.3107 | -
myristoyl-1-acylglycerol-3-phosphate O-acyltransferase | 1-tetradecanoyl-sn-glycerol 3-phosphate + Tetradecanoyl-CoA (n-C14:0CoA) => CoA + 1,2-ditetradecanoyl-sn-glycerol 3-phosphate | cytosol | 2.3.1.51 | ERR1204041.contigs.RAST.CDS.833 | -
CDP-diacylglycerol synthetase (n-C14:0) | CTP + H+ + 1,2-ditetradecanoyl-sn-glycerol 3-phosphate => CDP-1,2-ditetradecanoylglycerol + Diphosphate | cytosol | 2.7.7.41 | ERR1204041.contigs.RAST.CDS.3022 | -
Phosphatidylserine syntase (n-C14:0) | CDP-1,2-ditetradecanoylglycerol + L-serine => CMP + H+ + phosphatidylserine (ditetradecanoyl, n-C14:0) | cytosol | 2.7.8.8 | ERR1204041.contigs.RAST.CDS.2941 | -
Phosphatidylserine decarboxylase (n-C14:0) | H+ + phosphatidylserine (ditetradecanoyl, n-C14:0) => CO2 + phosphatidylethanolamine (ditetradecanoyl, n-C14:0) | cytosol | 4.1.1.65 | ERR1204041.contigs.RAST.CDS.3023 | -
stearoyl-1-acylglycerol-3-phosphate O-acyltransferase | 1-octadecanoyl-sn-glycerol 3-phosphate + Stearoyl-CoA (n-C18:0CoA) => CoA + 1,2-dioctadecanoyl-sn-glycerol 3-phosphate | cytosol | 2.3.1.51 | ERR1204041.contigs.RAST.CDS.833 | -
cardiolipin hydrolase periplasm n C18 0 | H+ + 1,2-dioctadecanoyl-sn-glycerol 3-phosphate + Phosphatidylglycerol (dioctadecanoyl, n-C18:0) => cardiolipin (tetraoctadecanoyl, n-C18:0) + H2O | cytosol | - | - | -
stearoyl-cardiolipin synthase | 2 Phosphatidylglycerol (dioctadecanoyl, n-C18:0) <=> cardiolipin (tetraoctadecanoyl, n-C18:0) + Glycerol | cytosol | 2.7.8.- | ERR1204041.contigs.RAST.CDS.1819 or ERR1204041.contigs.RAST.CDS.1227 | -
myristoyl-cardiolipin synthase | 2 Phosphatidylglycerol (ditetradecanoyl, n-C14:0) <=> cardiolipin (tetratetradecanoyl, n-C14:0) + Glycerol | cytosol | 2.7.8.- | ERR1204041.contigs.RAST.CDS.1227 or ERR1204041.contigs.RAST.CDS.1819 | -
palmitoyl-cardiolipin synthase | 2 Phosphatidylglycerol (dihexadecanoyl, n-C16:0) <=> cardiolipin (tetrahexadecanoyl, n-C16:0) + Glycerol | cytosol | 2.7.8.- | ERR1204041.contigs.RAST.CDS.1819 or ERR1204041.contigs.RAST.CDS.1227 | -
anteisopentadecanoyl-cardiolipin synthase | 2 Phosphatidylglycerol (12-methyl-tetradecanoyl, anteiso-C15) <=> cardiolipin (12-methyl-tetradecanoyl, anteiso-C15) + Glycerol | cytosol | 2.7.8.- | ERR1204041.contigs.RAST.CDS.1227 or ERR1204041.contigs.RAST.CDS.1819 | -
anteisoheptadecanoyl-cardiolipin synthase | 2 Phosphatidylglycerol (14-methyl-hexadecanoyl, anteiso-C17) <=> cardiolipin (14-methyl-hexadecanoyl, anteiso-C17) + Glycerol | cytosol | 2.7.8.- | ERR1204041.contigs.RAST.CDS.1227 or ERR1204041.contigs.RAST.CDS.1819 | -
isotetradecanoyl-cardiolipin synthase | 2 Phosphatidylglycerol (12-methyltridecanoyl, iso-C14) <=> cardiolipin (12-methyl-tridecanoyl, iso-C14) + Glycerol | cytosol | 2.7.8.- | ERR1204041.contigs.RAST.CDS.1227 or ERR1204041.contigs.RAST.CDS.1819 | -
isopentadecanoyl-cardiolipin synthase | 2 Phosphatidylglycerol (13-methyltetradecanoyl, iso-C15) <=> cardiolipin (13-methyl-tetradecanoyl, iso-C15) + Glycerol | cytosol | 2.7.8.- | ERR1204041.contigs.RAST.CDS.1819 or ERR1204041.contigs.RAST.CDS.1227 | -
isohexadecanoyl-cardiolipin synthase | 2 Phosphatidylglycerol (14-methylpentadecanoyl, iso-C16) <=> cardiolipin (14-methyl-pentadecanoyl, iso-C16) + Glycerol | cytosol | 2.7.8.- | ERR1204041.contigs.RAST.CDS.1819 or ERR1204041.contigs.RAST.CDS.1227 | -
isoheptadecanoyl-cardiolipin synthase | 2 Phosphatidylglycerol (15-methyl-hexadecanoyl, iso-C17) <=> cardiolipin (15-methyl-hexadecanoyl, iso-C17) + Glycerol | cytosol | 2.7.8.- | ERR1204041.contigs.RAST.CDS.1227 or ERR1204041.contigs.RAST.CDS.1819 | -
Glycerol Kinase | ATP + Glycerol => ADP + Glycerol 3-phosphate + H+ | cytosol | 2.7.1.30 | ERR1204041.contigs.RAST.CDS.2562 | -
glycerol-3-phosphate acyltransferase (C12:0) | Dodecanoyl-ACP (n-C12:0ACP) + Glycerol 3-phosphate => 1-acyl-sn-glycerol 3-phosphate(2-) + acyl carrier protein | cytosol | 2.3.1.15 | ERR1204041.contigs.RAST.CDS.2148 and ERR1204041.contigs.RAST.CDS.1905 | -
1-tetradecanoyl-sn-glycerol 3-phosphate O-acyltransferase (n-C12:0) | 1-acyl-sn-glycerol 3-phosphate(2-) + Dodecanoyl-ACP (n-C12:0ACP) => acyl carrier protein + 1,2-didodecanoyl-sn-glycerol 3-phosphate | cytosol | 2.3.1.51 | ERR1204041.contigs.RAST.CDS.833 | -
CDP-diacylglycerol synthetase (n-C12:0) | CTP + H+ + 1,2-didodecanoyl-sn-glycerol 3-phosphate => CDP-1,2-didodecanoylglycerol + Diphosphate | cytosol | 2.7.7.41 | ERR1204041.contigs.RAST.CDS.3022 | -
Phosphatidylserine syntase (n-C12:0) | CDP-1,2-didodecanoylglycerol + L-serine => CMP + H+ + phosphatidylserine (didodecanoyl, n-C12:0) | cytosol | 2.7.8.8 | ERR1204041.contigs.RAST.CDS.2941 | -
Phosphatidylserine decarboxylase (n-C12:0) | H+ + phosphatidylserine (didodecanoyl, n-C12:0) => CO2 + phosphatidylethanolamine (didodecanoyl, n-C12:0) | cytosol | 4.1.1.65 | ERR1204041.contigs.RAST.CDS.3023 | -
glycerol-3-phosphate acyltransferase (C14:0) | Glycerol 3-phosphate + Myristoyl-ACP (n-C14:0ACP) => 1-tetradecanoyl-sn-glycerol 3-phosphate + acyl carrier protein | cytosol | 2.3.1.15 | ERR1204041.contigs.RAST.CDS.2148 and ERR1204041.contigs.RAST.CDS.1905 | -
1-tetradecanoyl-sn-glycerol 3-phosphate O-acyltransferase (n-C14:0) | 1-tetradecanoyl-sn-glycerol 3-phosphate + Myristoyl-ACP (n-C14:0ACP) => acyl carrier protein + 1,2-ditetradecanoyl-sn-glycerol 3-phosphate | cytosol | 2.3.1.51 | ERR1204041.contigs.RAST.CDS.833 | -
glycerol-3-phosphate acyltransferase (C14:1) | Glycerol 3-phosphate + cis-tetradec-7-enoyl-[acyl-carrier protein] (n-C14:1) => 1-tetradec-7-enoyl-sn-glycerol 3-phosphate + acyl carrier protein | cytosol | 2.3.1.15 | ERR1204041.contigs.RAST.CDS.2148 and ERR1204041.contigs.RAST.CDS.1905 | -
1-tetradec-7-enoyl-sn-glycerol 3-phosphate O-acyltransferase (n-C14:1) | 1-tetradec-7-enoyl-sn-glycerol 3-phosphate + cis-tetradec-7-enoyl-[acyl-carrier protein] (n-C14:1) => acyl carrier protein + 1,2-ditetradec-7-enoyl-sn-glycerol 3-phosphate | cytosol | 2.3.1.51 | ERR1204041.contigs.RAST.CDS.833 | -
CDP-diacylglycerol synthetase (n-C14:1) | CTP + H+ + 1,2-ditetradec-7-enoyl-sn-glycerol 3-phosphate => CDP-1,2-ditetradec-7-enoylglycerol + Diphosphate | cytosol | 2.7.7.41 | ERR1204041.contigs.RAST.CDS.3022 | -
Phosphatidylserine syntase (n-C14:1) | CDP-1,2-ditetradec-7-enoylglycerol + L-serine => CMP + H+ + phosphatidylserine (ditetradec-7-enoyl, n-C14:1) | cytosol | 2.7.8.8 | ERR1204041.contigs.RAST.CDS.2941 | -
Phosphatidylserine decarboxylase (n-C14:1) | H+ + phosphatidylserine (ditetradec-7-enoyl, n-C14:1) => CO2 + phosphatidylethanolamine (ditetradec-7-enoyl, n-C14:1) | cytosol | 4.1.1.65 | ERR1204041.contigs.RAST.CDS.3023 | -
glycerol-3-phosphate acyltransferase (C16:0) | Glycerol 3-phosphate + Palmitoyl-ACP (n-C16:0ACP) => 1-hexadecanoyl-sn-glycerol 3-phosphate + acyl carrier protein | cytosol | 2.3.1.15 | ERR1204041.contigs.RAST.CDS.2148 and ERR1204041.contigs.RAST.CDS.1905 | -
palmitoyl-1-acylglycerol-3-phosphate O-acyltransferase | 1-hexadecanoyl-sn-glycerol 3-phosphate + Palmitoyl-CoA (n-C16:0CoA) => CoA + 1,2-dihexadecanoyl-sn-glycerol 3-phosphate | cytosol | 2.3.1.51 | ERR1204041.contigs.RAST.CDS.833 | -
CDP-diacylglycerol synthetase (n-C16:0) | CTP + H+ + 1,2-dihexadecanoyl-sn-glycerol 3-phosphate => CDP-1,2-dihexadecanoylglycerol + Diphosphate | cytosol | 2.7.7.41 | ERR1204041.contigs.RAST.CDS.3022 | -
Phosphatidylserine syntase (n-C16:0) | CDP-1,2-dihexadecanoylglycerol + L-serine => CMP + H+ + phosphatidylserine (dihexadecanoyl, n-C16:0) | cytosol | 2.7.8.8 | ERR1204041.contigs.RAST.CDS.2941 | -
Phosphatidylserine decarboxylase (n-C16:0) | H+ + phosphatidylserine (dihexadecanoyl, n-C16:0) => CO2 + phosphatidylethanolamine (dihexadecanoyl, n-C16:0) | cytosol | 4.1.1.65 | ERR1204041.contigs.RAST.CDS.3023 | -
1-hexadecanoyl-sn-glycerol 3-phosphate O-acyltransferase (n-C16:0) | 1-hexadecanoyl-sn-glycerol 3-phosphate + Palmitoyl-ACP (n-C16:0ACP) => acyl carrier protein + 1,2-dihexadecanoyl-sn-glycerol 3-phosphate | cytosol | 2.3.1.51 | ERR1204041.contigs.RAST.CDS.833 | -
glycerol-3-phosphate acyltransferase (C16:1) | Glycerol 3-phosphate + cis-hexadec-9-enoyl-[acyl-carrier protein] (n-C16:1) => 1-hexadec-9-enoyl-sn-glycerol 3-phosphate + acyl carrier protein | cytosol | 2.3.1.15 | ERR1204041.contigs.RAST.CDS.2148 and ERR1204041.contigs.RAST.CDS.1905 | -
1-hexadec-7-enoyl-sn-glycerol 3-phosphate O-acyltransferase (n-C16:1) | 1-hexadec-9-enoyl-sn-glycerol 3-phosphate + cis-hexadec-9-enoyl-[acyl-carrier protein] (n-C16:1) => acyl carrier protein + 1,2-dihexadec-9-enoyl-sn-glycerol 3-phosphate | cytosol | 2.3.1.51 | ERR1204041.contigs.RAST.CDS.833 | -
CDP-diacylglycerol synthetase (n-C16:1) | CTP + H+ + 1,2-dihexadec-9-enoyl-sn-glycerol 3-phosphate => CDP-1,2-dihexadec-9-enoylglycerol + Diphosphate | cytosol | 2.7.7.41 | ERR1204041.contigs.RAST.CDS.3022 | -
Phosphatidylserine syntase (n-C16:1) | CDP-1,2-dihexadec-9-enoylglycerol + L-serine => CMP + H+ + phosphatidylserine (dihexadec-9-enoyl, n-C16:1) | cytosol | 2.7.8.8 | ERR1204041.contigs.RAST.CDS.2941 | -
Phosphatidylserine decarboxylase (n-C16:1) | H+ + phosphatidylserine (dihexadec-9-enoyl, n-C16:1) => CO2 + phosphatidylethanolamine (dihexadec-9enoyl, n-C16:1) | cytosol | 4.1.1.65 | ERR1204041.contigs.RAST.CDS.3023 | -
glycerol-3-phosphate acyltransferase (C18:0) | Glycerol 3-phosphate + Octadecanoyl-ACP (n-C18:0ACP) => 1-octadecanoyl-sn-glycerol 3-phosphate + acyl carrier protein | cytosol | 2.3.1.15 | ERR1204041.contigs.RAST.CDS.1905 and ERR1204041.contigs.RAST.CDS.2148 | -
1-octadecanoyl-sn-glycerol 3-phosphate O-acyltransferase (n-C18:0) | 1-octadecanoyl-sn-glycerol 3-phosphate + Octadecanoyl-ACP (n-C18:0ACP) => acyl carrier protein + 1,2-dioctadecanoyl-sn-glycerol 3-phosphate | cytosol | 2.3.1.51 | ERR1204041.contigs.RAST.CDS.833 | -
CDP-diacylglycerol synthetase (n-C18:0) | CTP + H+ + 1,2-dioctadecanoyl-sn-glycerol 3-phosphate => CDP-1,2-dioctadecanoylglycerol + Diphosphate | cytosol | 2.7.7.41 | ERR1204041.contigs.RAST.CDS.3022 | -
Phosphatidylserine syntase (n-C18:0) | CDP-1,2-dioctadecanoylglycerol + L-serine => CMP + H+ + phosphatidylserine (dioctadecanoyl, n-C18:0) | cytosol | 2.7.8.8 | ERR1204041.contigs.RAST.CDS.2941 | -
Phosphatidylserine decarboxylase (n-C18:0) | H+ + phosphatidylserine (dioctadecanoyl, n-C18:0) => CO2 + phosphatidylethanolamine (dioctadecanoyl, n-C18:0) | cytosol | 4.1.1.65 | ERR1204041.contigs.RAST.CDS.3023 | -
glycerol-3-phosphate acyltransferase (C18:1) | Glycerol 3-phosphate + cis-octadec-11-enoyl-[acyl-carrier protein] (n-C18:1) => 1-octadec-11-enoyl-sn-glycerol 3-phosphate + acyl carrier protein | cytosol | 2.3.1.15 | ERR1204041.contigs.RAST.CDS.1905 and ERR1204041.contigs.RAST.CDS.2148 | -
1-octadec-7-enoyl-sn-glycerol 3-phosphate O-acyltransferase (n-C18:1) | 1-octadec-11-enoyl-sn-glycerol 3-phosphate + cis-octadec-11-enoyl-[acyl-carrier protein] (n-C18:1) => acyl carrier protein + 1,2-dioctadec-11-enoyl-sn-glycerol 3-phosphate | cytosol | 2.3.1.51 | ERR1204041.contigs.RAST.CDS.833 | -
CDP-diacylglycerol synthetase (n-C18:1) | CTP + H+ + 1,2-dioctadec-11-enoyl-sn-glycerol 3-phosphate => CDP-1,2-dioctadec-11-enoylglycerol + Diphosphate | cytosol | 2.7.7.41 | ERR1204041.contigs.RAST.CDS.3022 | -
Phosphatidylserine syntase (n-C18:1) | CDP-1,2-dioctadec-11-enoylglycerol + L-serine => CMP + H+ + phosphatidylserine (dioctadec-11-enoyl, n-C18:1) | cytosol | 2.7.8.8 | ERR1204041.contigs.RAST.CDS.2941 | -
Phosphatidylserine decarboxylase (n-C18:1) | H+ + phosphatidylserine (dioctadec-11-enoyl, n-C18:1) => CO2 + phosphatidylethanolamine (dioctadec-11-enoyl, n-C18:1) | cytosol | 4.1.1.65 | ERR1204041.contigs.RAST.CDS.3023 | -
anteisopentadecanoyl-glycerol-3-phosphate O-acyltransferase | fa4coa,Anteiso-C15:0 CoA Anteisopentadecanoyl-CoA + Glycerol 3-phosphate + H+ => 1-anteisopentadecanoyl-sn-glycerol 3-phosphate (12-methyl-tetradecanoyl, anteiso-C15) + CoA | cytosol | 2.3.1.15 | ERR1204041.contigs.RAST.CDS.1905 and ERR1204041.contigs.RAST.CDS.2148 | -
anteisopentadecanoyl-1-acylglycerol-3-phosphate O-acyltransferase | 1-anteisopentadecanoyl-sn-glycerol 3-phosphate (12-methyl-tetradecanoyl, anteiso-C15) + fa4coa,Anteiso-C15:0 CoA Anteisopentadecanoyl-CoA => CoA + H+ + 1,2-dianteisopentadecanoyl-sn-glycerol 3-phosphate (12-methyl-tetradecanoyl, anteiso-C15) | cytosol | 2.3.1.51 | ERR1204041.contigs.RAST.CDS.833 | -
anteisopentadecanoyl-phosphatidate cytidylyltransferase | CTP + H+ + 1,2-dianteisopentadecanoyl-sn-glycerol 3-phosphate (12-methyl-tetradecanoyl, anteiso-C15) => CDP-1,2-dianteisopentadecanoylglycerol (12-methyl-tetradecanoyl, anteiso-C15) + Diphosphate | cytosol | 2.7.7.41 | ERR1204041.contigs.RAST.CDS.3022 | -
anteisopentadecanoyl-CDPdiacylglycerol-serine O-phosphatidyltransferase | CDP-1,2-dianteisopentadecanoylglycerol (12-methyl-tetradecanoyl, anteiso-C15) + L-serine => CMP + H+ + Phosphatidylserine (12-methyl-tetradecanoyl, anteiso-C15) | cytosol | 2.7.8.8 | ERR1204041.contigs.RAST.CDS.2941 | -
anteisopentadecanoyl-phosphatidylserine decarboxylase | H+ + Phosphatidylserine (12-methyl-tetradecanoyl, anteiso-C15) => CO2 + Phosphatidylethanolamine (12-methyl-tetradecanoyl, anteiso-C15) | cytosol | 4.1.1.65 | ERR1204041.contigs.RAST.CDS.3023 | -
anteisoheptadecanoyl-glycerol-3-phosphate O-acyltransferase | fa12coa,Anteiso-C17:0 CoA Anteisoheptadecanoyl-CoA + Glycerol 3-phosphate => 1-anteisoheptadecanoyl-sn-glycerol 3-phosphate (14-methyl-hexadecanoyl, anteiso-C17) + CoA | cytosol | 2.3.1.15 | ERR1204041.contigs.RAST.CDS.1905 and ERR1204041.contigs.RAST.CDS.2148 | -
anteisoheptadecanoyl-1-acylglycerol-3-phosphate O-acyltransferase | 1-anteisoheptadecanoyl-sn-glycerol 3-phosphate (14-methyl-hexadecanoyl, anteiso-C17) + fa12coa,Anteiso-C17:0 CoA Anteisoheptadecanoyl-CoA => CoA + 1,2-dianteisoheptadecanoyl-sn-glycerol 3-phosphate (14-methyl-hexadecanoyl, anteiso-C17) | cytosol | 2.3.1.51 | ERR1204041.contigs.RAST.CDS.833 | -
anteisoheptadecanoyl-phosphatidate cytidylyltransferase | CTP + H+ + 1,2-dianteisoheptadecanoyl-sn-glycerol 3-phosphate (14-methyl-hexadecanoyl, anteiso-C17) => CDP-1,2-dianteisoheptadecanoylglycerol (14-methyl-hexadecanoyl, anteiso-C17) + Diphosphate | cytosol | 2.7.7.41 | ERR1204041.contigs.RAST.CDS.3022 | -
anteisoheptadecanoyl-CDPdiacylglycerolsn-glycerol-3-phosphate 3-phosphatidyltransferase | CDP-1,2-dianteisoheptadecanoylglycerol (14-methyl-hexadecanoyl, anteiso-C17) + Glycerol 3-phosphate => CMP + H+ + Phosphatidylglycerophosphate (14-methyl-hexadecanoyl, anteiso-C17) | cytosol | 2.7.8.5 | - | -
anteisoheptadecanoyl-Phosphatidylglycerophosphate phosphohydrolase | H2O + Phosphatidylglycerophosphate (14-methyl-hexadecanoyl, anteiso-C17) => Phosphatidylglycerol (14-methyl-hexadecanoyl, anteiso-C17) + phosphate | cytosol | 3.1.3.27 | - | -
anteisoheptadecanoyl-CDPdiacylglycerol-serine O-phosphatidyltransferase | CDP-1,2-dianteisoheptadecanoylglycerol (14-methyl-hexadecanoyl, anteiso-C17) + L-serine => CMP + H+ + Phosphatidylserine (14-methyl-hexadecanoyl, anteiso-C17) | cytosol | 2.7.8.8 | ERR1204041.contigs.RAST.CDS.2941 | -
anteisoheptadecanoyl-phosphatidylserine decarboxylase | H+ + Phosphatidylserine (14-methyl-hexadecanoyl, anteiso-C17) => CO2 + Phosphatidylethanolamine (14-methyl-hexadecanoyl, anteiso-C17) | cytosol | 4.1.1.65 | ERR1204041.contigs.RAST.CDS.3023 | -
isotetradecanoyl-glycerol-3-phosphate O-acyltransferase | Glycerol 3-phosphate + H+ + fa1coa,Iso-C14:0 CoA Isotetradecanoyl-CoA => 1-isotetradecanoyl-sn-glycerol 3-phosphate (12-methyl-tridecanoyl, iso-C14) + CoA | cytosol | 2.3.1.15 | ERR1204041.contigs.RAST.CDS.1905 and ERR1204041.contigs.RAST.CDS.2148 | -
isotetradecanoyl-1-acylglycerol-3-phosphate O-acyltransferase | 1-isotetradecanoyl-sn-glycerol 3-phosphate (12-methyl-tridecanoyl, iso-C14) + fa1coa,Iso-C14:0 CoA Isotetradecanoyl-CoA => CoA + H+ + 1,2-diisotetradecanoyl-sn-glycerol 3-phosphate (12-methyl-tridecanoyl, iso-C14) | cytosol | 2.3.1.51 | ERR1204041.contigs.RAST.CDS.833 | -
isotetradecanoyl-phosphatidate cytidylyltransferase | CTP + H+ + 1,2-diisotetradecanoyl-sn-glycerol 3-phosphate (12-methyl-tridecanoyl, iso-C14) => CDP-1,2-diisotetradecanoylglycerol (12-methyl-tridecanoyl, iso-C14) + Diphosphate | cytosol | 2.7.7.41 | ERR1204041.contigs.RAST.CDS.3022 | -
isotetradecanoyl-CDPdiacylglycerol-serine O-phosphatidyltransferase | CDP-1,2-diisotetradecanoylglycerol (12-methyl-tridecanoyl, iso-C14) + L-serine => CMP + H+ + Phosphatidylserine (12-methyl-tridecanoyl, iso-C14) | cytosol | 2.7.8.8 | ERR1204041.contigs.RAST.CDS.2941 | -
isotetradecanoyl-phosphatidylserine decarboxylase | H+ + Phosphatidylserine (12-methyl-tridecanoyl, iso-C14) => CO2 + Phosphatidylethanolamine (12-methyl-tridecanoyl, iso-C14) | cytosol | 4.1.1.65 | ERR1204041.contigs.RAST.CDS.3023 | -
isopentadecanoyl-glycerol-3-phosphate O-acyltransferase | Glycerol 3-phosphate + H+ + fa3coa,Iso-C15:0 CoA Isopentadecanoyl-CoA => 1-isopentadecanoyl-sn-glycerol 3-phosphate (13-methyl-tetradecanoyl, iso-C15) + CoA | cytosol | 2.3.1.15 | ERR1204041.contigs.RAST.CDS.1905 and ERR1204041.contigs.RAST.CDS.2148 | -
isopentadecanoyl-1-acylglycerol-3-phosphate O-acyltransferase | 1-isopentadecanoyl-sn-glycerol 3-phosphate (13-methyl-tetradecanoyl, iso-C15) + fa3coa,Iso-C15:0 CoA Isopentadecanoyl-CoA => CoA + H+ + 1,2-diisopentadecanoyl-sn-glycerol 3-phosphate (13-methyl-tetradecanoyl, iso-C15) | cytosol | 2.3.1.51 | ERR1204041.contigs.RAST.CDS.833 | -
isopentadecanoyl-phosphatidate cytidylyltransferase | CTP + H+ + 1,2-diisopentadecanoyl-sn-glycerol 3-phosphate (13-methyl-tetradecanoyl, iso-C15) => CDP-1,2-diisopentadecanoylglycerol (13-methyl-tetradecanoyl, iso-C15) + Diphosphate | cytosol | 2.7.7.41 | ERR1204041.contigs.RAST.CDS.3022 | -
isopentadecanoyl-CDPdiacylglycerol-serine O-phosphatidyltransferase | CDP-1,2-diisopentadecanoylglycerol (13-methyl-tetradecanoyl, iso-C15) + L-serine => CMP + H+ + Phosphatidylserine (13-methyl-tetradecanoyl, iso-C15) | cytosol | 2.7.8.8 | ERR1204041.contigs.RAST.CDS.2941 | -
isopentadecanoyl-phosphatidylserine decarboxylase | H+ + Phosphatidylserine (13-methyl-tetradecanoyl, iso-C15) => CO2 + Phosphatidylethanolamine (13-methyl-tetradecanoyl, iso-C15) | cytosol | 4.1.1.65 | ERR1204041.contigs.RAST.CDS.3023 | -
isohexadecanoyl-glycerol-3-phosphate O-acyltransferase | Glycerol 3-phosphate + H+ + fa6coa,Iso-C16:0 CoA Isohexadecanoyl-CoA => 1-isohexadecanoyl-sn-glycerol 3-phosphate (14-methyl-pentadecanoyl, iso-C16) + CoA | cytosol | 2.3.1.15 | ERR1204041.contigs.RAST.CDS.2148 and ERR1204041.contigs.RAST.CDS.1905 | -
isohexadecanoyl-1-acylglycerol-3-phosphate O-acyltransferase | 1-isohexadecanoyl-sn-glycerol 3-phosphate (14-methyl-pentadecanoyl, iso-C16) + fa6coa,Iso-C16:0 CoA Isohexadecanoyl-CoA => CoA + H+ + 1,2-diisohexadecanoyl-sn-glycerol 3-phosphate (14-methyl-pentadecanoyl, iso-C16) | cytosol | 2.3.1.51 | ERR1204041.contigs.RAST.CDS.833 | -
isohexadecanoyl-phosphatidate cytidylyltransferase | CTP + H+ + 1,2-diisohexadecanoyl-sn-glycerol 3-phosphate (14-methyl-pentadecanoyl, iso-C16) => CDP-1,2-diisohexadecanoylglycerol (14-methyl-pentadecanoyl, iso-C16) + Diphosphate | cytosol | 2.7.7.41 | ERR1204041.contigs.RAST.CDS.3022 | -
isohexadecanoyl-CDPdiacylglycerol-serine O-phosphatidyltransferase | CDP-1,2-diisohexadecanoylglycerol (14-methyl-pentadecanoyl, iso-C16) + L-serine => CMP + H+ + Phosphatidylserine (14-methyl-pentadecanoyl, iso-C16) | cytosol | 2.7.8.8 | ERR1204041.contigs.RAST.CDS.2941 | -
isohexadecanoyl-phosphatidylserine decarboxylase | H+ + Phosphatidylserine (14-methyl-pentadecanoyl, iso-C16) => CO2 + Phosphatidylethanolamine (14-methyl-pentadecanoyl, iso-C16) | cytosol | 4.1.1.65 | ERR1204041.contigs.RAST.CDS.3023 | -
isoheptadecanoyl-glycerol-3-phosphate O-acyltransferase | Glycerol 3-phosphate + fa11coa, Iso-C17:0 CoA Isoheptadecanoyl-CoA => 1-isoheptadecanoyl-sn-glycerol 3-phosphate (15-methyl-hexadecanoyl, iso-C17) + CoA | cytosol | 2.3.1.15 | ERR1204041.contigs.RAST.CDS.1905 and ERR1204041.contigs.RAST.CDS.2148 | -
isoheptadecanoyl-1-acylglycerol-3-phosphate O-acyltransferase | 1-isoheptadecanoyl-sn-glycerol 3-phosphate (15-methyl-hexadecanoyl, iso-C17) + fa11coa, Iso-C17:0 CoA Isoheptadecanoyl-CoA => CoA + 1,2-diisoheptadecanoyl-sn-glycerol 3-phosphate (15-methyl-hexadecanoyl, iso-C17) | cytosol | 2.3.1.51 | ERR1204041.contigs.RAST.CDS.833 | -
isoheptadecanoyl-phosphatidate cytidylyltransferase | CTP + H+ + 1,2-diisoheptadecanoyl-sn-glycerol 3-phosphate (15-methyl-hexadecanoyl, iso-C17) => CDP-1,2-diisoheptadecanoylglycerol (15-methyl-hexadecanoyl, iso-C17) + Diphosphate | cytosol | 2.7.7.41 | ERR1204041.contigs.RAST.CDS.3022 | -
isoheptadecanoyl-CDPdiacylglycerolsn-glycerol-3-phosphate 3-phosphatidyltransferase | CDP-1,2-diisoheptadecanoylglycerol (15-methyl-hexadecanoyl, iso-C17) + Glycerol 3-phosphate => CMP + H+ + Phosphatidylglycerophosphate (15-methyl-hexadecanoyl, iso-C17) | cytosol | 2.7.8.5 | - | -
isoheptadecanoyl-Phosphatidylglycerophosphate phosphohydrolase | H2O + Phosphatidylglycerophosphate (15-methyl-hexadecanoyl, iso-C17) => Phosphatidylglycerol (15-methyl-hexadecanoyl, iso-C17) + phosphate | cytosol | 3.1.3.27 | - | -
isoheptadecanoyl-CDPdiacylglycerol-serine O-phosphatidyltransferase | CDP-1,2-diisoheptadecanoylglycerol (15-methyl-hexadecanoyl, iso-C17) + L-serine => CMP + H+ + Phosphatidylserine (15-methyl-hexadecanoyl, iso-C17) | cytosol | 2.7.8.8 | ERR1204041.contigs.RAST.CDS.2941 | -
isoheptadecanoyl-phosphatidylserine decarboxylase | H+ + Phosphatidylserine (15-methyl-hexadecanoyl, iso-C17) => CO2 + Phosphatidylethanolamine (15-methyl-hexadecanoyl, iso-C17) | cytosol | 4.1.1.65 | ERR1204041.contigs.RAST.CDS.3023 | -
Glycerol-3-Phosphate Dehydrogenase (NAD) | Glycerol 3-phosphate + NAD+ <=> Dihydroxyacetone phosphate + H+ + NADH | cytosol | 1.1.1.94 | ERR1204041.contigs.RAST.CDS.2632 | -
Alkaline Phosphatase | Dihydroxyacetone phosphate + H2O => glycerone + phosphate | cytosol | 3.1.3.1 | ERR1204041.contigs.RAST.CDS.2029 or ERR1204041.contigs.RAST.CDS.2181 | -
glycerol-3-phosphate dehydrogenase (NADP) | Glycerol 3-phosphate + NADP+ => Dihydroxyacetone phosphate + H+ + NADPH | cytosol | 1.1.1.94 | ERR1204041.contigs.RAST.CDS.2632 | -
Glycerophosphodiester Phosphodiesterase (Glycerophosphocholine) | sn-Glycero-3-phosphocholine + H2O => Choline + Glycerol 3-phosphate + H+ | cytosol | 3.1.4.2, 3.1.4.46 | ERR1204041.contigs.RAST.CDS.3193 or ERR1204041.contigs.RAST.CDS.1651 or ERR1204041.contigs.RAST.CDS.1653 or ERR1204041.contigs.RAST.CDS.1650 or ERR1204041.contigs.RAST.CDS.2858 or ERR1204041.contigs.RAST.CDS.3102 or ERR1204041.contigs.RAST.CDS.3211 or ERR1204041.contigs.RAST.CDS.3194 | -
Glycerophosphodiester phosphodiesterase (Glycerophosphoethanolamine) | sn-Glycero-3-phosphoethanolamine + H2O => Ethanolamine + Glycerol 3-phosphate + H+ | cytosol | 3.1.4.46 | ERR1204041.contigs.RAST.CDS.3194 or ERR1204041.contigs.RAST.CDS.3211 or ERR1204041.contigs.RAST.CDS.2858 or ERR1204041.contigs.RAST.CDS.3102 or ERR1204041.contigs.RAST.CDS.3193 or ERR1204041.contigs.RAST.CDS.1651 or ERR1204041.contigs.RAST.CDS.1653 or ERR1204041.contigs.RAST.CDS.1650 | -
Glycerophosphodiester phosphodiesterase (Glycerophosphoglycerol) | Glycerophosphoglycerol + H2O => Glycerol 3-phosphate + Glycerol + H+ | cytosol | 3.1.4.46 | ERR1204041.contigs.RAST.CDS.1653 or ERR1204041.contigs.RAST.CDS.1651 or ERR1204041.contigs.RAST.CDS.1650 or ERR1204041.contigs.RAST.CDS.3193 or ERR1204041.contigs.RAST.CDS.3102 or ERR1204041.contigs.RAST.CDS.2858 or ERR1204041.contigs.RAST.CDS.3211 or ERR1204041.contigs.RAST.CDS.3194 | -

Subsystem: Glycerophospholipid metabolism